Organism: Nicotiana tomentosiformis
Source: PlantRegMap

Genes with the motif in their promoter (208):
LOC104121084 LOC104120080 LOC104099807 LOC104085270 LOC104088879 LOC104098489 LOC104091396 LOC104090987 LOC104089451 LOC104096264 LOC104112618 LOC104101977 LOC104090483 LOC104102037 LOC104112589 LOC104105165 LOC104096645 LOC104117677 LOC104087883 LOC104104227 LOC104109304 LOC104108077 LOC104099424 LOC104116903 LOC104116188
LOC104098609 LOC104116847 LOC104120809 LOC104114824 TRNAT-CGU LOC104094983 atpF LOC104111191 LOC104098805 LOC104100919 LOC104119359 LOC104120354 LOC104098030 LOC104117160 LOC104121368 LOC104093269 LOC104095895 LOC104106189 LOC104101266 LOC104113778 LOC104100622 LOC104089732 LOC104103913 LOC104101501 LOC104108244
LOC104102317 LOC104109432 LOC104109004 LOC104109366 LOC104112804 LOC104106798 LOC104090553 LOC104091984 LOC104086042 LOC104107129 LOC104117778 LOC104107635 LOC104121605 LOC104115137 LOC104093308 LOC104088438 LOC104112263 LOC104097635 LOC104099612 LOC104100836 LOC104090841 LOC104118350 LOC104114208 LOC104111111 LOC104103286
LOC104117720 LOC104108995 LOC104110438 LOC104087810 LOC104117806 LOC104115650 LOC104113066 LOC104101731 LOC104093124 LOC104112048 LOC104102084 LOC104099771 LOC104105142 LOC104109915 LOC104099493 LOC104106930 LOC104098532 LOC104096178 LOC104112542 LOC104114145 LOC104090729 LOC104090422 LOC104094244 LOC104086349 LOC104118092
LOC104109058 LOC104113573 LOC104096630 LOC104098821 LOC104092478 LOC104089100 LOC104101903 LOC104115749 LOC104087752 LOC104089507 LOC104115961 LOC104108007 LOC104116010 LOC104117819 LOC104087380 LOC104100680 LOC104092675 LOC104091364 LOC104098788 LOC104092028 LOC104105831 LOC104109664 LOC104111051 LOC104091265 LOC104108276
LOC104098709 LOC104091797 LOC104108038 LOC104117477 LOC104107052 LOC104113485 LOC104104931 LOC104103069 LOC104085606 LOC104089970 LOC104117269 LOC104089191 LOC104098388 LOC104096072 LOC104100107 LOC104101446 LOC104104188 LOC104116475 LOC104087871 LOC104085593 LOC104109662 LOC104098954 LOC104120605 LOC104109336 LOC104086557
LOC104095707 TRNAR-UCG LOC104089481 LOC104085683 LOC104088171 LOC104093169 LOC104104833 TRNAE-UUC LOC104116096 LOC104114591 LOC104087014 LOC104120892 LOC104097486 LOC104120772 LOC104096924 LOC104098988 LOC104110877 LOC104113049 LOC104113475 LOC104099808 LOC104103839 LOC104090643 LOC104086996 LOC104111509 LOC104103376
LOC104095194 LOC104109537 LOC104107479 LOC104116320 LOC104107484 LOC104113652 LOC104094994 LOC104114621 LOC104088307 LOC104093299 LOC104113800 LOC104114311 LOC104116631 LOC104102711 LOC104107433 LOC104086223 LOC104109563 LOC104101742 LOC104121104 LOC104105955 LOC104115978 LOC104111397 LOC104099051 LOC104095992 LOC104112431
LOC104094168 LOC104095020 LOC104110309 LOC104112097 LOC104111580 LOC104118919 LOC104091076 LOC104087564

Regulon: LOC104118463 targets
